Pathway: Pyruvate metabolism - Geomonas diazotrophica
KEGG pathway gnt00620
Organism: Geomonas diazotrophica (Prokaryotes > Bacteria > Thermodesulfobacteriota > Geomonas)
The steps and any description are KEGG's general ones. This genome's genes are matched to them by orthology.
Class: Metabolism > Carbohydrate metabolism

Pyruvate oxidation, pyruvate => acetyl-CoA (module M00307, complete in this genome):
Step 1: Pyruvate + Thiamin diphosphate => 2-(alpha-Hydroxyethyl)thiamine diphosphate. Pyruvate + Thiamin diphosphate <=> 2-(alpha-Hydroxyethyl)thiamine diphosphate + CO2 (R00014, EC 1.2.4.1). Catalysed by pyruvate dehydrogenase E1 component subunit alpha: pdhA (KP003_01150), pdhA (KP003_09670); pyruvate dehydrogenase E1 component subunit beta: KP003_01155, KP003_09650.
Step 2: 2-(alpha-Hydroxyethyl)thiamine diphosphate + Enzyme N6-(lipoyl)lysine <=> [Dihydrolipoyllysine-residue acetyltransferase] S-acetyldihydrolipoyllysine + Thiamin diphosphate (R03270, EC 1.2.4.1). Catalysed by pyruvate dehydrogenase E1 component subunit alpha: pdhA; pyruvate dehydrogenase E1 component subunit beta: KP003_01155, KP003_09650.
Step 3: [Dihydrolipoyllysine-residue acetyltransferase] S-acetyldihydrolipoyllysine <=> Acetyl-CoA + Enzyme N6-(dihydrolipoyl)lysine. Acetyl-CoA + Enzyme N6-(dihydrolipoyl)lysine <=> CoA + [Dihydrolipoyllysine-residue acetyltransferase] S-acetyldihydrolipoyllysine (R02569, EC 2.3.1.12). Catalysed by pyruvate dehydrogenase E2 component (dihydrolipoyllysine-residue acetyltransferase): KP003_01160, KP003_09645.
Alternative to steps 1-3: Pyruvate => Acetyl-CoA. Pyruvate + CoA + NAD+ <=> Acetyl-CoA + CO2 + NADH + H+ (R00209, EC 1.2.1.104). Catalysed by pyruvate dehydrogenase E1 component subunit alpha: pdhA; pyruvate dehydrogenase E1 component subunit beta: KP003_01155, KP003_09650; dihydrolipoyl dehydrogenase: lpdA (KP003_02460); pyruvate dehydrogenase E2 component (dihydrolipoyllysine-residue acetyltransferase): KP003_01160, KP003_09645. Alternatively: 2 Reduced ferredoxin + Acetyl-CoA + CO2 + 2 H+ <=> 2 Oxidized ferredoxin + Pyruvate + CoA (R01196, EC 1.2.7.1, 1.2.7.11). Catalysed by 2-oxoglutarate/2-oxoacid ferredoxin oxidoreductase subunit alpha: KP003_04910, KP003_05770; 2-oxoglutarate/2-oxoacid ferredoxin oxidoreductase subunit beta: KP003_04915, KP003_05775; pyruvate-ferredoxin/flavodoxin oxidoreductase: nifJ (KP003_04130), nifJ (KP003_19420), nifJ (KP003_20540). Alternatively: Pyruvate + CoA + Oxidized flavodoxin <=> Acetyl-CoA + CO2 + Reduced flavodoxin (R10866, EC 1.2.8.1). Catalysed by pyruvate-ferredoxin/flavodoxin oxidoreductase: nifJ.
Step 4: Enzyme N6-(dihydrolipoyl)lysine <=> Enzyme N6-(lipoyl)lysine. Enzyme N6-(dihydrolipoyl)lysine + NAD+ <=> Enzyme N6-(lipoyl)lysine + NADH + H+ (R07618, EC 1.8.1.4). Catalysed by dihydrolipoyl dehydrogenase: lpdA.

Phosphate acetyltransferase-acetate kinase pathway, acetyl-CoA => acetate (module M00579, complete in this genome):
Step 1: Acetyl-CoA <=> Acetyl phosphate. Acetyl-CoA + Orthophosphate <=> CoA + Acetyl phosphate (R00230, EC 2.3.1.8). Catalysed by phosphate acetyltransferase: pta (KP003_09760).
Step 2: Acetyl phosphate <=> Acetate. ATP + Acetate <=> ADP + Acetyl phosphate (R00315, EC 2.7.2.1). Catalysed by acetate kinase: KP003_00475, KP003_09765.

CAM (Crassulacean acid metabolism), dark (module M00168, complete in this genome):
Step 1: Phosphoenolpyruvate + CO2 => Oxaloacetate. Orthophosphate + Oxaloacetate <=> H2O + Phosphoenolpyruvate + CO2 (R00345, EC 4.1.1.31). Catalysed by phosphoenolpyruvate carboxylase: KP003_20900.
Step 2: Oxaloacetate <=> (S)-Malate. (S)-Malate + NAD+ <=> Oxaloacetate + NADH + H+ (R00342, EC 1.1.1.37). Catalysed by malate dehydrogenase: mdh (KP003_05760).

CAM (Crassulacean acid metabolism), light (module M00169, complete in this genome):
Step 1: (S)-Malate <=> Pyruvate + CO2. (S)-Malate + NADP+ <=> Pyruvate + CO2 + NADPH + H+ (R00216, EC 1.1.1.40). Catalysed by malate dehydrogenase (oxaloacetate-decarboxylating)(NADP+): KP003_04110, KP003_10685, KP003_12975.
Step 2: Pyruvate <=> Phosphoenolpyruvate. ATP + Pyruvate + Orthophosphate <=> AMP + Phosphoenolpyruvate + Diphosphate (R00206, EC 2.7.9.1). Catalysed by pyruvate, orthophosphate dikinase: ppdK (KP003_02135).

Further reactions:
Phosphoenolpyruvate => Pyruvate. ATP + Pyruvate <=> ADP + Phosphoenolpyruvate (R00200, EC 2.7.1.40). Catalysed by pyruvate kinase: pyk (KP003_04195).
Acetyl phosphate => Acetate. Acetyl phosphate + H2O <=> Acetate + Orthophosphate (R00317, EC 3.6.1.7). Catalysed by acylphosphatase: KP003_03330.
Acetyl-CoA => Acetate. Acetyl-CoA + H2O <=> CoA + Acetate (R00227, EC 3.1.2.1). Catalysed by acetyl-CoA hydrolase: KP003_01200, KP003_18685.
Acetate <=> Acetyl adenylate. ATP + Acetate <=> Diphosphate + Acetyl adenylate (R00316, EC 6.2.1.1). Catalysed by acetyl-CoA synthetase: KP003_16380.
Acetyl adenylate <=> Acetyl-CoA. Acetyl adenylate + CoA <=> AMP + Acetyl-CoA (R00236, EC 6.2.1.1). Catalysed by acetyl-CoA synthetase: KP003_16380.
Acetyl-CoA => Acetoacetyl-CoA. 2 Acetyl-CoA <=> CoA + Acetoacetyl-CoA (R00238, EC 2.3.1.9). Catalysed by acetyl-CoA C-acetyltransferase: KP003_12455.
Acetyl-CoA => (R)-2-Hydroxybutane-1,2,4-tricarboxylate. Acetyl-CoA + H2O + 2-Oxoglutarate <=> (R)-2-Hydroxybutane-1,2,4-tricarboxylate + CoA (R00271, EC 2.3.3.14). Catalysed by homocitrate synthase NifV: nifV (KP003_08765).
Pyruvate => Oxaloacetate. ATP + Pyruvate + HCO3- <=> ADP + Orthophosphate + Oxaloacetate (R00344, EC 6.4.1.1). Catalysed by pyruvate carboxylase: KP003_00045.
Pyruvate => Acetate. Pyruvate + Ubiquinone + H2O <=> Acetate + Ubiquinol + CO2 (R03145, EC 1.2.5.1). Catalysed by pyruvate dehydrogenase (quinone): KP003_20175.
Acetyl-CoA => Malonyl-CoA. ATP + Acetyl-CoA + HCO3- <=> ADP + Orthophosphate + Malonyl-CoA (R00742, EC 6.4.1.2). Catalysed by acetyl-CoA carboxylase, biotin carboxylase subunit: accC (KP003_11840); acetyl-CoA carboxylase carboxyl transferase subunit alpha: KP003_04880; acetyl-CoA carboxylase carboxyl transferase subunit beta: accD (KP003_03600); acetyl-CoA carboxylase biotin carboxyl carrier protein: accB (KP003_11845).
Acetyl-CoA => alpha-Isopropylmalate. alpha-Isopropylmalate + CoA <=> Acetyl-CoA + 3-Methyl-2-oxobutanoic acid + H2O (R01213, EC 2.3.3.13). Catalysed by 2-isopropylmalate synthase: KP003_06455, cimA (KP003_13265).
Oxaloacetate <=> Phosphoenolpyruvate. ATP + Oxaloacetate <=> ADP + Phosphoenolpyruvate + CO2 (R00341, EC 4.1.1.49). Catalysed by phosphoenolpyruvate carboxykinase (ATP): pckA (KP003_02580).
Phosphoenolpyruvate => Pyruvate. Nucleoside triphosphate + Pyruvate <=> NDP + Phosphoenolpyruvate (R02320, EC 2.7.1.40). Catalysed by pyruvate kinase: pyk.
Oxaloacetate <=> Phosphoenolpyruvate. GTP + Oxaloacetate <=> GDP + Phosphoenolpyruvate + CO2 (R00431, EC 4.1.1.32). Catalysed by phosphoenolpyruvate carboxykinase (GTP): KP003_02585.
Oxaloacetate <=> Phosphoenolpyruvate. ITP + Oxaloacetate <=> IDP + Phosphoenolpyruvate + CO2 (R00726, EC 4.1.1.32). Catalysed by phosphoenolpyruvate carboxykinase (GTP): KP003_02585.
(S)-Malate <=> Fumarate. (S)-Malate <=> Fumarate + H2O (R01082, EC 4.2.1.2). Catalysed by fumarate hydratase, class I: KP003_15730.
Fumarate => Succinate. Succinate + 2 Ferricytochrome c <=> Fumarate + 2 Ferrocytochrome c (R13137, EC 1.3.2.4). Catalysed by fumarate reductase (cytochrome): KP003_01525, KP003_19430.
(S)-Lactate <=> (R)-Lactate (R01450, EC 5.1.2.1). Catalysed by lactate racemase: larA (KP003_01730).
Ethanol <=> Acetaldehyde. Ethanol + NADP+ <=> Acetaldehyde + NADPH + H+ (R00746, EC 1.1.1.2). Catalysed by alcohol dehydrogenase (NADP+): KP003_00870.
Ethanol <=> Acetaldehyde. Ethanol + NAD+ <=> Acetaldehyde + NADH + H+ (R00754, EC 1.1.1.1). Catalysed by alcohol dehydrogenase: KP003_12840.
(R)-S-Lactoylglutathione => (R)-Lactate. (R)-S-Lactoylglutathione + H2O <=> Glutathione + (R)-Lactate (R01736, EC 3.1.2.6). Catalysed by hydroxyacylglutathione hydrolase: KP003_11350.

Other genes on the map:
KP003_02160: fumarylacetoacetate hydrolase family protein [K29029; EC 5.3.2.2]

Modules complete in this genome:
Phosphate acetyltransferase-acetate kinase pathway, acetyl-CoA => acetate (M00579)
CAM (Crassulacean acid metabolism), dark (M00168)
Pyruvate oxidation, pyruvate => acetyl-CoA (M00307)
CAM (Crassulacean acid metabolism), light (M00169)
